Organism: Punica granatum
Source: MapMan bin assignment (PLAZA 5.0)

Genes assigned to this bin (1):
- PGR102G1574

MapMan bin: Cellular respiration > oxidative phosphorylation > ATP synthase complex > assembly > chaperone (ATP10)
Identifier: 2.4.6.3.1
Parent bin: Cellular respiration > oxidative phosphorylation > ATP synthase complex > assembly
